Betaine biosynthesis via choline pathway in Glareola pratincola

Class: Amine and polyamine biosynthesis. Proteins placed by automatic annotation (unreviewed entries).

Sub-pathway: betaine aldehyde from choline (cytochrome c reductase route)
Step 1 of 1: choline dehydrogenase (EC 1.1.99.1). Genes: Chdh (GLAPRA_R01666, A0A7L4LTI0)
  choline + A = betaine aldehyde + AH2 [RHEA:17433]
